# Lysine degradation - Micromonospora endophytica
KEGG pathway meno00310
Organism: Micromonospora endophytica (Prokaryotes > Bacteria > Actinomycetota > Micromonospora)
Genes are placed on KEGG's reference pathway by orthology. The organism may not use every step.
Only part of this genome's gene assignments is listed here.
Class: Metabolism > Amino acid metabolism

Reactions:
  5-Aminopentanoate <=> 5-Oxopentanoate. 5-Aminopentanoate + 2-Oxoglutarate <=> 5-Oxopentanoate + L-Glutamate (R02274, EC 2.6.1.48). Catalysed by 4-aminobutyrate aminotransferase / (S)-3-amino-2-methylpropionate transaminase / 5-aminovalerate transaminase: gabT (Jiend_18770).
  5-Oxopentanoate <=> Glutarate. 5-Oxopentanoate + NAD+ + H2O <=> Glutarate + NADH + H+ (R02401, EC 1.2.1.20). Catalysed by succinate-semialdehyde dehydrogenase / glutarate-semialdehyde dehydrogenase: Jiend_08210, gabD_2 (Jiend_52490).
  Glutaryl-CoA => Crotonoyl-CoA. Glutaryl-CoA + Electron-transferring flavoprotein <=> Crotonoyl-CoA + Reduced electron-transferring flavoprotein + CO2 (R02488, EC 1.3.8.6). Catalysed by glutaryl-CoA dehydrogenase: Jiend_23140.
  Crotonoyl-CoA => (S)-3-Hydroxybutanoyl-CoA. (S)-3-Hydroxybutanoyl-CoA <=> Crotonoyl-CoA + H2O (R03026, EC 4.2.1.17). Catalysed by enoyl-CoA hydratase: paaG_1 (Jiend_15220).
  Acetoacetyl-CoA => Acetyl-CoA. 2 Acetyl-CoA <=> CoA + Acetoacetyl-CoA (R00238, EC 2.3.1.9). Catalysed by acetyl-CoA C-acetyltransferase: Jiend_19450, atoB (Jiend_26670), Jiend_39890.
  Enzyme N6-(dihydrolipoyl)lysine => Enzyme N6-(lipoyl)lysine. Enzyme N6-(dihydrolipoyl)lysine + NAD+ <=> Enzyme N6-(lipoyl)lysine + NADH + H+ (R07618, EC 1.8.1.4). Catalysed by dihydrolipoyl dehydrogenase: pdhD_2 (Jiend_44710).
  L-Lysine <=> (3S)-3,6-Diaminohexanoate (R00461, EC 5.4.3.2). Catalysed by lysine 2,3-aminomutase: kamA (Jiend_59900).
  (3S)-3,6-Diaminohexanoate <=> (3S,5S)-3,5-Diaminohexanoate (R03275, EC 5.4.3.3). Catalysed by beta-lysine 5,6-aminomutase alpha subunit: Jiend_59930; beta-lysine 5,6-aminomutase beta subunit: Jiend_59940.
  (3S,5S)-3,5-Diaminohexanoate <=> (S)-5-Amino-3-oxohexanoic acid. (3S,5S)-3,5-Diaminohexanoate + H2O + NAD+ <=> (S)-5-Amino-3-oxohexanoic acid + Ammonia + NADH + H+ (R03349, EC 1.4.1.11). Catalysed by L-erythro-3,5-diaminohexanoate dehydrogenase: kdd (Jiend_59910).
  (S)-5-Amino-3-oxohexanoic acid => Acetoacetate + L-3-Aminobutyryl-CoA. (S)-5-Amino-3-oxohexanoic acid + Acetyl-CoA <=> L-3-Aminobutyryl-CoA + Acetoacetate (R10564, EC 2.3.1.247). Catalysed by 3-keto-5-aminohexanoate cleavage enzyme: kce (Jiend_34200).
  L-3-Aminobutyryl-CoA => Crotonoyl-CoA. L-3-Aminobutyryl-CoA <=> Crotonoyl-CoA + Ammonia (R03030, EC 4.3.1.14). Catalysed by 3-aminobutyryl-CoA ammonia-lyase: Jiend_59950.
  D-Lysine <=> (2R,5S)-2,5-Diaminohexanoate (R02852, EC 5.4.3.3). Catalysed by beta-lysine 5,6-aminomutase alpha subunit: Jiend_59930; beta-lysine 5,6-aminomutase beta subunit: Jiend_59940.
  4-Trimethylammoniobutanal => 4-Trimethylammoniobutanoate. 4-Trimethylammoniobutanal + NAD+ + H2O <=> 4-Trimethylammoniobutanoate + NADH + H+ (R03283, EC 1.2.1.3). Catalysed by aldehyde dehydrogenase (NAD+): Jiend_04050, Jiend_20470, dhaS (Jiend_54920).
